IMP biosynthesis via salvage pathway in Bifidobacterium jacchi

Class: Purine metabolism. Proteins placed by automatic annotation (unreviewed entries).

Sub-pathway: IMP from hypoxanthine
Step 1 of 1: hypoxanthine phosphoribosyltransferase (EC 2.4.2.8). Genes: hpt (EHS19_05285, A0A5N5RK98)
  IMP + diphosphate = hypoxanthine + 5-phospho-alpha-D-ribose 1-diphosphate [RHEA:17973]
  GMP + diphosphate = guanine + 5-phospho-alpha-D-ribose 1-diphosphate [RHEA:25424]
